Organism: Spiribacter vilamensis. Proteins placed by automatic annotation (unreviewed entries).

Member: trehalose-phosphatase (EC 3.1.3.12). Genes: EV698_1975 (A0A4Q8D2X7)
  alpha,alpha-trehalose 6-phosphate + H2O = alpha,alpha-trehalose + phosphate [RHEA:23420]

Pathway: trehalose biosynthesis (glycan biosynthesis) in Spiribacter vilamensis.
